Ectoine biosynthesis in Streptomyces buecherae

Class: Amine and polyamine biosynthesis. Proteins placed by automatic annotation (unreviewed entries).

Sub-pathway: L-ectoine from L-aspartate 4-semialdehyde
Step 1 of 3: diaminobutyrate--2-oxoglutarate transaminase (EC 2.6.1.76). Genes: ectB (HUT08_06600, A0A7H8N4L4), ectB (HUT08_09295, A0A7H8N5T5)
  L-2,4-diaminobutanoate + 2-oxoglutarate = L-aspartate 4-semialdehyde + L-glutamate [RHEA:11160]
Step 2 of 3: diaminobutyrate acetyltransferase (EC 2.3.1.178). Genes: ectA (HUT08_06595, A0A7H8N484)
  L-2,4-diaminobutanoate + acetyl-CoA = (2S)-4-acetamido-2-aminobutanoate + CoA + H(+) [RHEA:16901]
Step 3 of 3: ectoine synthase (EC 4.2.1.108). Genes: ectC (HUT08_06605, A0A7G8KJ68)
  (2S)-4-acetamido-2-aminobutanoate = L-ectoine + H2O [RHEA:17281]
